UMP biosynthesis via salvage pathway in Soonwooa buanensis

Class: Pyrimidine metabolism. Proteins placed by automatic annotation (unreviewed entries).

Sub-pathway: UMP from uridine
Step 1 of 1: uridine/cytidine kinase (EC 2.7.1.48). Genes: SAMN05660477_00033 (A0A1T5CFF0)
  cytidine + ATP = CMP + ADP + H(+) [RHEA:24674]
  uridine + ATP = UMP + ADP + H(+) [RHEA:16825]
